Acetyl-CoA biosynthesis in Acidilutibacter cellobiosedens

Class: Metabolic intermediate biosynthesis. Proteins placed by automatic annotation (unreviewed entries).

Sub-pathway: acetyl-CoA from acetate
Step 1 of 2: acetate kinase (EC 2.7.2.1). Genes: ackA (EQM13_08250, A0A410QC51)
  acetate + ATP = acetyl phosphate + ADP [RHEA:11352]
